Clusters of the STRING functional association network
Organism: Streptosporangium amethystogenes
Each line gives the genes, then the name.

GCA_000721075_00699; GCA_000721075_00700; GCA_000721075_00701; GCA_000721075_01860; GCA_000721075_01861; GCA_000721075_01862; GCA_000721075_02008; GCA_000721075_02009; GCA_000721075_02010; GCA_000721075_02011; GCA_000721075_02012; GCA_000721075_03582; GCA_000721075_03583; GCA_000721075_03584; GCA_000721075_03585; GCA_000721075_03586; GCA_000721075_03587; GCA_000721075_03588; GCA_000721075_03927; GCA_000721075_03928; GCA_000721075_03929; GCA_000721075_03951; GCA_000721075_03952; GCA_000721075_03953; GCA_000721075_04224; GCA_000721075_04225; GCA_000721075_04226; GCA_000721075_04227; GCA_000721075_04375; GCA_000721075_04376; GCA_000721075_04377; GCA_000721075_04378; GCA_000721075_04394; GCA_000721075_04714; GCA_000721075_04715; GCA_000721075_04716; GCA_000721075_04718; GCA_000721075_04719; GCA_000721075_04720; GCA_000721075_06442; GCA_000721075_06443; GCA_000721075_06444; GCA_000721075_06445; GCA_000721075_07464; GCA_000721075_07465; GCA_000721075_07466 -> Pentose transmembrane transport, and Branched-chain amino acid transport system / permease component
GCA_000721075_00699; GCA_000721075_00700; GCA_000721075_00701; GCA_000721075_01860; GCA_000721075_01861; GCA_000721075_01862; GCA_000721075_02008; GCA_000721075_02009; GCA_000721075_02010; GCA_000721075_02011; GCA_000721075_02012; GCA_000721075_03927; GCA_000721075_03928; GCA_000721075_03929; GCA_000721075_03951; GCA_000721075_03952; GCA_000721075_03953; GCA_000721075_04224; GCA_000721075_04225; GCA_000721075_04226; GCA_000721075_04227; GCA_000721075_04375; GCA_000721075_04376; GCA_000721075_04377; GCA_000721075_04378; GCA_000721075_04394; GCA_000721075_04714; GCA_000721075_04715; GCA_000721075_04716; GCA_000721075_04718; GCA_000721075_04719; GCA_000721075_04720; GCA_000721075_06442; GCA_000721075_06443; GCA_000721075_06444; GCA_000721075_06445; GCA_000721075_07464; GCA_000721075_07465; GCA_000721075_07466 -> Pentose transmembrane transport, and Branched-chain amino acid transport system / permease component
GCA_000721075_00699; GCA_000721075_00700; GCA_000721075_00701; GCA_000721075_01860; GCA_000721075_01861; GCA_000721075_01862; GCA_000721075_02008; GCA_000721075_02009; GCA_000721075_02010; GCA_000721075_02011; GCA_000721075_02012; GCA_000721075_03927; GCA_000721075_03928; GCA_000721075_03929; GCA_000721075_03951; GCA_000721075_03952; GCA_000721075_03953; GCA_000721075_04375; GCA_000721075_04376; GCA_000721075_04377; GCA_000721075_04378; GCA_000721075_04394; GCA_000721075_04714; GCA_000721075_04715; GCA_000721075_04716; GCA_000721075_04718; GCA_000721075_04719; GCA_000721075_04720; GCA_000721075_06442; GCA_000721075_06443; GCA_000721075_06444; GCA_000721075_06445 -> Pentose transmembrane transport, and Branched-chain amino acid transport system / permease component
GCA_000721075_00699; GCA_000721075_00700; GCA_000721075_00701; GCA_000721075_01860; GCA_000721075_01861; GCA_000721075_01862; GCA_000721075_03927; GCA_000721075_03928; GCA_000721075_03929; GCA_000721075_03951; GCA_000721075_03952; GCA_000721075_03953; GCA_000721075_04375; GCA_000721075_04376; GCA_000721075_04377; GCA_000721075_04378; GCA_000721075_04394; GCA_000721075_04714; GCA_000721075_04715; GCA_000721075_04716; GCA_000721075_04718; GCA_000721075_04719; GCA_000721075_04720; GCA_000721075_06442; GCA_000721075_06443; GCA_000721075_06444; GCA_000721075_06445 -> Pentose transmembrane transport, and Branched-chain amino acid transport system / permease component
GCA_000721075_00699; GCA_000721075_00700; GCA_000721075_00701; GCA_000721075_01860; GCA_000721075_01861; GCA_000721075_01862; GCA_000721075_03927; GCA_000721075_03928; GCA_000721075_03929; GCA_000721075_03951; GCA_000721075_03952; GCA_000721075_03953; GCA_000721075_04375; GCA_000721075_04376; GCA_000721075_04377; GCA_000721075_04378; GCA_000721075_06442; GCA_000721075_06443; GCA_000721075_06444; GCA_000721075_06445 -> D-ribose transmembrane transport, and Branched-chain amino acid transport system / permease component
GCA_000721075_01860; GCA_000721075_01861; GCA_000721075_01862; GCA_000721075_03927; GCA_000721075_03928; GCA_000721075_03929; GCA_000721075_03951; GCA_000721075_03952; GCA_000721075_03953; GCA_000721075_06442; GCA_000721075_06443; GCA_000721075_06444; GCA_000721075_06445 -> Mixed, incl. D-ribose transmembrane transport, and Periplasmic binding proteins and sugar binding domain of LacI family
GCA_000721075_01860; GCA_000721075_01861; GCA_000721075_01862; GCA_000721075_06442; GCA_000721075_06443; GCA_000721075_06444; GCA_000721075_06445 -> Mixed, incl. Periplasmic binding proteins and sugar binding domain of LacI family, and D-ribose transmembrane transport
GCA_000721075_04394; GCA_000721075_04714; GCA_000721075_04715; GCA_000721075_04716; GCA_000721075_04718; GCA_000721075_04719; GCA_000721075_04720 -> Mixed, incl. Pentose transmembrane transport, and Periplasmic binding proteins and sugar binding domain of LacI family
GCA_000721075_02008; GCA_000721075_02009; GCA_000721075_02010; GCA_000721075_02011; GCA_000721075_02012 -> Mixed, incl. DeoC/LacD family aldolase, and ABC transporter
GCA_000721075_03583; GCA_000721075_03584; GCA_000721075_03585; GCA_000721075_03586; GCA_000721075_03587; GCA_000721075_03588 -> Mixed, incl. Hydantoinase/oxoprolinase, and Hydantoinase B/oxoprolinase
GCA_000721075_03490; GCA_000721075_03491; GCA_000721075_03492; GCA_000721075_03493; GCA_000721075_03494 -> Mixed, incl. Protein of unknown function (DUF993), and Coenzyme A transferase
GCA_000721075_07320; GCA_000721075_07321; GCA_000721075_07322; GCA_000721075_07323; GCA_000721075_07324; GCA_000721075_07325; GCA_000721075_07326; GCA_000721075_07327; GCA_000721075_07328; GCA_000721075_07329; GCA_000721075_07330 -> Mostly uncharacterized, incl. Phosphotriesterase family, and Inosine-uridine preferring nucleoside hydrolase
GCA_000721075_07321; GCA_000721075_07322; GCA_000721075_07323; GCA_000721075_07324; GCA_000721075_07325 -> Mixed, incl. Phosphotriesterase family, and Periplasmic binding protein domain
GCA_000721075_01995; GCA_000721075_01996; GCA_000721075_01997; GCA_000721075_01998; GCA_000721075_04146; GCA_000721075_04147 -> Cytochrome complex, and Modified amino acid transport
GCA_000721075_00189; GCA_000721075_00190; GCA_000721075_00191; GCA_000721075_00292; GCA_000721075_00293; GCA_000721075_00294; GCA_000721075_01192; GCA_000721075_01314; GCA_000721075_01315; GCA_000721075_01321; GCA_000721075_01541; GCA_000721075_01542; GCA_000721075_01543; GCA_000721075_01550; GCA_000721075_01551; GCA_000721075_01552; GCA_000721075_01735; GCA_000721075_01736; GCA_000721075_01737; GCA_000721075_01893; GCA_000721075_01894; GCA_000721075_01895; GCA_000721075_02017; GCA_000721075_02018; GCA_000721075_02019; GCA_000721075_02031; GCA_000721075_02032; GCA_000721075_02033; GCA_000721075_02042; GCA_000721075_02043; GCA_000721075_02044; GCA_000721075_02056; GCA_000721075_02072; GCA_000721075_02073; GCA_000721075_02074; GCA_000721075_02847; GCA_000721075_02848; GCA_000721075_02849; GCA_000721075_03036; GCA_000721075_03037; GCA_000721075_03038; GCA_000721075_03666; GCA_000721075_03667; GCA_000721075_03668; GCA_000721075_04292; GCA_000721075_06196; GCA_000721075_06197; GCA_000721075_06198; GCA_000721075_06940; GCA_000721075_06941; GCA_000721075_06942; GCA_000721075_07281; GCA_000721075_07391; GCA_000721075_07392; GCA_000721075_07393; GCA_000721075_07399; GCA_000721075_07400; GCA_000721075_07401 -> ABC-type maltose transporter activity, and Bacterial extracellular solute-binding protein
GCA_000721075_00189; GCA_000721075_00190; GCA_000721075_00191; GCA_000721075_00292; GCA_000721075_00293; GCA_000721075_00294; GCA_000721075_01192; GCA_000721075_01314; GCA_000721075_01315; GCA_000721075_01321; GCA_000721075_01735; GCA_000721075_01736; GCA_000721075_01737; GCA_000721075_01893; GCA_000721075_01894; GCA_000721075_01895; GCA_000721075_02017; GCA_000721075_02018; GCA_000721075_02019; GCA_000721075_02031; GCA_000721075_02032; GCA_000721075_02033; GCA_000721075_02042; GCA_000721075_02043; GCA_000721075_02044; GCA_000721075_02056; GCA_000721075_02072; GCA_000721075_02073; GCA_000721075_02074; GCA_000721075_02847; GCA_000721075_02848; GCA_000721075_02849; GCA_000721075_03036; GCA_000721075_03037; GCA_000721075_03038; GCA_000721075_03666; GCA_000721075_03667; GCA_000721075_03668; GCA_000721075_04292; GCA_000721075_06196; GCA_000721075_06197; GCA_000721075_06198; GCA_000721075_06940; GCA_000721075_06941; GCA_000721075_06942; GCA_000721075_07281; GCA_000721075_07391; GCA_000721075_07392; GCA_000721075_07393; GCA_000721075_07399; GCA_000721075_07400; GCA_000721075_07401 -> ABC-type maltose transporter activity, and Bacterial extracellular solute-binding protein
GCA_000721075_00189; GCA_000721075_00190; GCA_000721075_00191; GCA_000721075_00292; GCA_000721075_00293; GCA_000721075_00294; GCA_000721075_01192; GCA_000721075_01314; GCA_000721075_01315; GCA_000721075_01321; GCA_000721075_01736; GCA_000721075_01893; GCA_000721075_01894; GCA_000721075_01895; GCA_000721075_02017; GCA_000721075_02018; GCA_000721075_02019; GCA_000721075_02031; GCA_000721075_02032; GCA_000721075_02033; GCA_000721075_02042; GCA_000721075_02043; GCA_000721075_02044; GCA_000721075_02056; GCA_000721075_02072; GCA_000721075_02073; GCA_000721075_02074; GCA_000721075_02847; GCA_000721075_02848; GCA_000721075_02849; GCA_000721075_03036; GCA_000721075_03037; GCA_000721075_03038; GCA_000721075_04292; GCA_000721075_06196; GCA_000721075_06197; GCA_000721075_06198; GCA_000721075_06940; GCA_000721075_06941; GCA_000721075_06942; GCA_000721075_07281; GCA_000721075_07391; GCA_000721075_07392; GCA_000721075_07393; GCA_000721075_07399; GCA_000721075_07400; GCA_000721075_07401 -> ABC-type maltose transporter activity, and Bacterial extracellular solute-binding protein
GCA_000721075_00189; GCA_000721075_00190; GCA_000721075_00191; GCA_000721075_01192; GCA_000721075_01314; GCA_000721075_01315; GCA_000721075_01321; GCA_000721075_01736; GCA_000721075_01893; GCA_000721075_01894; GCA_000721075_01895; GCA_000721075_02031; GCA_000721075_02032; GCA_000721075_02033; GCA_000721075_02042; GCA_000721075_02043; GCA_000721075_02044; GCA_000721075_02056; GCA_000721075_02072; GCA_000721075_02073; GCA_000721075_02074; GCA_000721075_02847; GCA_000721075_02848; GCA_000721075_02849; GCA_000721075_04292; GCA_000721075_06940; GCA_000721075_06941; GCA_000721075_06942; GCA_000721075_07281; GCA_000721075_07391; GCA_000721075_07392; GCA_000721075_07393; GCA_000721075_07399; GCA_000721075_07400; GCA_000721075_07401 -> ABC-type maltose transporter activity, and Bacterial extracellular solute-binding protein
GCA_000721075_00189; GCA_000721075_00190; GCA_000721075_00191; GCA_000721075_01192; GCA_000721075_01736; GCA_000721075_01893; GCA_000721075_01894; GCA_000721075_01895; GCA_000721075_02031; GCA_000721075_02032; GCA_000721075_02033; GCA_000721075_02042; GCA_000721075_02043; GCA_000721075_02044; GCA_000721075_02056; GCA_000721075_02072; GCA_000721075_02073; GCA_000721075_02074; GCA_000721075_04292; GCA_000721075_06940; GCA_000721075_06941; GCA_000721075_06942; GCA_000721075_07281; GCA_000721075_07391; GCA_000721075_07392; GCA_000721075_07393; GCA_000721075_07399; GCA_000721075_07400; GCA_000721075_07401 -> ABC-type maltose transporter activity, and Bacterial extracellular solute-binding protein
GCA_000721075_00189; GCA_000721075_00190; GCA_000721075_00191; GCA_000721075_01192; GCA_000721075_01736; GCA_000721075_02031; GCA_000721075_02032; GCA_000721075_02033; GCA_000721075_02042; GCA_000721075_02043; GCA_000721075_02044; GCA_000721075_02056; GCA_000721075_02072; GCA_000721075_02073; GCA_000721075_02074; GCA_000721075_06940; GCA_000721075_06941; GCA_000721075_06942; GCA_000721075_07281 -> Mixed, incl. ABC-type maltose transporter activity, and ATP-binding cassette (ABC) transporter complex, substrate-binding subunit-containing
GCA_000721075_02031; GCA_000721075_02032; GCA_000721075_02033; GCA_000721075_02042; GCA_000721075_02043; GCA_000721075_02044 -> ABC-type maltose transporter activity, and Bacterial extracellular solute-binding protein
GCA_000721075_00189; GCA_000721075_00190; GCA_000721075_00191; GCA_000721075_01192; GCA_000721075_01736; GCA_000721075_07281 -> Mixed, incl. ATP-binding cassette (ABC) transporter complex, substrate-binding subunit-containing, and ABC-type maltose transporter activity
GCA_000721075_07391; GCA_000721075_07392; GCA_000721075_07393; GCA_000721075_07399; GCA_000721075_07400; GCA_000721075_07401 -> Mixed, incl. ABC-type maltose transporter activity, and Sugar transport
GCA_000721075_00292; GCA_000721075_00293; GCA_000721075_00294; GCA_000721075_02017; GCA_000721075_02018; GCA_000721075_02019; GCA_000721075_03036; GCA_000721075_03037; GCA_000721075_03038; GCA_000721075_06196; GCA_000721075_06197; GCA_000721075_06198 -> Mixed, incl. ABC-type maltose transporter activity, and Bacterial extracellular solute-binding protein
GCA_000721075_00292; GCA_000721075_00293; GCA_000721075_00294; GCA_000721075_03036; GCA_000721075_03037; GCA_000721075_03038 -> Mixed, incl. Bacterial extracellular solute-binding protein, and ABC-type maltose transporter activity
